Purine metabolism in Ovis aries
Subsystem of 9940 (GEMsforTrophicLevels), a genome-scale metabolic model of Ovis aries. It holds 110 reactions and 142 genes.

- ADP + H2O → AMP + H+ + Pi in the cytosol. HMR_3998 (EC 3.6.1.5, 3.6.1.6), encoded by ENTPD6 or CANT1 or ENTPD5 or ENTPD3 or ENTPD4 or ENTPD8 or ENTPD2. PMID 11278936.
- ATP → cAMP + PPi in the cytosol. HMR_4000 (EC 4.6.1.1, 4.6.1.2), encoded by (GUCY1B1 and GUCY1A1) or NPR1 or ADCY6 or ENSOARG00020002646 or GUCY2C or ADCY10 or NPR2 or ADCY7 or ADCY4 or ADCY8 or ADCY5 or GUCY2F or ADCY3 or ADCY2 or ENSOARG00020023345 or GUCY1A2 or ADCY9. PMID 10966920, 15659711.
- cAMP + H2O → AMP + H+ in the cytosol. HMR_4014 (EC 3.1.4.17), encoded by PDE3A or PDE6H or PDE9A or ENSOARG00020004490 or PDE4C or PDE1C or PDE4B or PDE4D or PDE3B or PDE6A or PDE5A or PDE6D or PDE6B or PDE1B or ENSOARG00020016566 or PDE6C or PDE1A or ENSOARG00020018348 or PDE8A or ENSOARG00020021019 or PDE11A or PDE7B or PDE8B or PDE6G or PDE7A or PDE10A. PMID 10441464, 11368177, 14604994, 17324123, 3007144.
- 2 ADP ⇌ AMP + ATP in the cytosol. HMR_4002 (EC 2.7.4.3), encoded by ENSOARG00020003479 or ENSOARG00020003593 or ENSOARG00020007523 or AK9 or AK7 or AK1 or AK5 or AK8 or AK2 or ENSOARG00020025972. PMID 16798851, 1969292, 211388, 6182143, 6244157.
- 2 ADP ⇌ AMP + ATP in the mitochondria. HMR_4004 (EC 2.7.4.3), encoded by ENSOARG00020003479 or ENSOARG00020003593 or ENSOARG00020007523 or AK9 or AK7 or AK1 or AK5 or AK8 or AK2 or ENSOARG00020025972. PMID 16798851, 1969292, 211388, 6182143, 6244157.
- AMP + H2O → adenosine + Pi in the cytosol. HMR_4010 (EC 3.1.3.5), encoded by ACP3 or NT5E or NT5C3B or NT5C or NT5C3A or NT5C2 or RBAK or NT5C1B or NT5C1A or ENSOARG00020026224. PMID 1550832.
- adenosine + ATP → ADP + AMP + H+ in the cytosol. HMR_4012 (EC 2.7.1.20, 2.7.1.74), encoded by DCK or ADK. PMID 132087, 3030413, 6315069.
- adenosine + H2O → inosine + NH3 in the cytosol. HMR_4481 (EC 3.5.4.4), encoded by ADA. PMID 15016824.
- inosine + Pi ⇌ hypoxanthine + ribose-1-phosphate in the cytosol. HMR_4574 (EC 2.4.2.1), encoded by ENSOARG00020012963. PMID 2301, 37803.
- IMP + PPi ⇌ hypoxanthine + PRPP in the cytosol. HMR_4418 (EC 2.4.2.8), encoded by ENSOARG00020000780 or ENSOARG00020019899. PMID 16861950.
- H2O + hypoxanthine + NAD+ → H+ + NADH + xanthine in the cytosol. HMR_4519 (EC 1.17.1.4), encoded by XDH. PMID 2713424, 8248161.
- H2O + NAD+ + xanthine → H+ + NADH + urate in the cytosol. HMR_4646 (EC 1.17.1.4), encoded by XDH. PMID 11246119, 12632927.
- H2O2 + urate ⇌ alloxan + 2 H+ + urea in the cytosol. HMR_6602 (EC 1.11.1.7), encoded by PRDX6 or LPO. PMID 10600166.
- H2O + urate radical ⇌ hydroxide + urate in the cytosol. HMR_6605, no gene assigned. PMID 8325534.
- ascorbate + urate radical ⇌ monodehydroascorbate + urate in the cytosol. HMR_6606, no gene assigned. PMID 8325534.
- H2O + urate radical ⇌ hydroxyl radical + urate in the cytosol. HMR 6607, no gene assigned.
- H2O + O2 + urate ⇌ 5-hydroxyisourate + H2O2 in the cytosol. Urate:Oxygen Oxidoreductase (EC 1.7.3.3), no gene assigned.
- 5-hydroxyisourate + H2O → allantoin + CO2 in the cytosol. HMR_6610, no gene assigned. PMID 8248161, 11342423.
- allantoin + H2O ⇌ allantoate + H+ in the cytosol. HMR_6609 (EC 3.5.2.5), no gene assigned. PMID 11342423, 8248161.
- allantoate + H2O → urea + ureidoglycolate in the cytosol. HMR_6601 (EC 3.5.3.4), encoded by ALLC.
- 5-hydroxyisourate + H2O ⇌ 5-Hydroxy-2-oxo-4-ureido-2,5-dihydro-1H-imidazole-5-carboxylate in the cytosol. 5-hydroxyisourate amidohydrolase (EC 3.5.2.17), no gene assigned.
- H+ + 5-Hydroxy-2-oxo-4-ureido-2,5-dihydro-1H-imidazole-5-carboxylate → allantoin + CO2 in the cytosol. HMR_10116 (EC 4.1.1.97), encoded by ENSOARG00020011747. PMID 16462750.
- urate → H+ + urate radical in the cytosol. RE2591C (EC 2.5.1.18), no gene assigned. PMID 8325534.
- H2O + O2 + xanthine → H2O2 + urate in the cytosol. HMR_4649 (EC 1.17.3.2), encoded by XDH. PMID 16087479, 1643670, 16756494, 18600557, 8343533.
- Pi + xanthosine ⇌ ribose-1-phosphate + xanthine in the cytosol. HMR_4663 (EC 2.4.2.1), encoded by ENSOARG00020012963. PMID 2301, 37803.
- guanosine + Pi ⇌ guanine + ribose-1-phosphate in the cytosol. HMR_4651 (EC 2.4.2.15, 2.4.2.1), encoded by ENSOARG00020012963. PMID 2301, 37803.
- GMP + PPi ⇌ guanine + PRPP in the cytosol. HMR_4452 (EC 2.4.2.8), encoded by ENSOARG00020000780 or ENSOARG00020019899. PMID 15178494, 17081813, 7402756.
- guanine + H2O → NH3 + xanthine in the cytosol. HMR_4518 (EC 3.5.4.3), encoded by GDA. PMID 10348987, 14342518, 16742482, 4821397, 4822729, 950009.
- PRPP + xanthine → PPi + xanthosine-5-phosphate in the cytosol. HMR_4664 (EC 2.4.2.22), encoded by ENSOARG00020000780 or ENSOARG00020019899.
- ATP + glutamine + H2O + xanthosine-5-phosphate → AMP + glutamate + GMP + 2 H+ + PPi in the cytosol. HMR_4046 (EC 6.3.5.2), encoded by GMPS. PMID 3436958, 6260205, 8089153.
- ADP + GDP ⇌ ATP + GMP in the cytosol. HMR_4020 (EC 2.7.4.8), encoded by GUK1. PMID 8663313.
- GMP + H+ + NADPH → IMP + NADP+ + NH3 in the cytosol. HMR_4419 (EC 1.7.1.7), encoded by ENSOARG00020008781 or ENSOARG00020021733. PMID 12009299, 12669231.
- FAICAR ⇌ H2O + IMP in the cytosol. HMR_4038 (EC 3.5.4.10), encoded by ATIC. PMID 8567683, 9332377.
- H2O + IMP + NAD+ → H+ + NADH + xanthosine-5-phosphate in the cytosol. HMR_4040 (EC 1.1.1.205), encoded by IMPDH1 or IMPDH2. PMID 4371273.
- ATP + NH3 + xanthosine-5-phosphate → AMP + GMP + H+ + PPi in the cytosol. HMR_4453 (EC 6.3.4.1), encoded by GMPS. PMID 6260205, 6698284, 7559506, 7706277, 8089153.
- GMP + H2O → guanosine + Pi in the cytosol. HMR_4449 (EC 3.1.3.5), encoded by ACP3 or NT5E or NT5C3B or NT5C or NT5C3A or NT5C2 or RBAK or NT5C1B or NT5C1A or ENSOARG00020026224. PMID 10899995.
- H2O + xanthosine-5-phosphate → Pi + xanthosine in the cytosol. HMR_4705 (EC 3.1.3.5), encoded by ACP3 or NT5E or NT5C3B or NT5C or NT5C3A or NT5C2 or RBAK or NT5C1B or NT5C1A or ENSOARG00020026224. PMID 11690631, 17405878, 6284244, 7999131.
- aspartate + GTP + IMP → adenylosuccinate + GDP + 2 H+ + Pi in the cytosol. HMR_4042 (EC 6.3.4.4), encoded by ADSS2 or ADSS1. PMID 1592113.
- AMP + fumarate ⇌ adenylosuccinate in the cytosol. HMR_4412 (EC 4.3.2.2), encoded by TNRC6B or ADSL. PMID 1872474.
- H2O + IMP → inosine + Pi in the cytosol. HMR_4417 (EC 3.1.3.5), encoded by ACP3 or NT5E or NT5C3B or NT5C or NT5C3A or NT5C2 or RBAK or NT5C1B or NT5C1A or ENSOARG00020026224. PMID 11690631, 7999131.
- ATP + inosine → ADP + H+ + IMP in the cytosol. Insosine Kinase (EC 2.7.1.73), no gene assigned.
- 2-deoxy-D-ribose-1-phosphate + guanine ⇌ deoxyguanosine + Pi in the cytosol. HMR_4603 (EC 2.4.2.1, 2.4.2.4), encoded by ENSOARG00020012963. PMID 2301, 37803.
- ATP + deoxyguanosine → ADP + dGMP + H+ in the cytosol. HMR_4600 (EC 2.7.1.113), encoded by DGUOK or ENSOARG00020017418. PMID 15748706.
- dGMP + H2O → deoxyguanosine + Pi in the cytosol. HMR_4602 (EC 3.1.3.5), encoded by ACP3 or NT5E or NT5C3B or NT5C or NT5C3A or NT5C2 or RBAK or NT5C1B or NT5C1A or ENSOARG00020026224. PMID 11690631, 17405878, 6284244, 7999131.
- ADP + dGDP ⇌ ATP + dGMP in the cytosol. HMR_5353 (EC 2.7.4.8), encoded by GUK1. PMID 164875, 211390, 3024975, 4307347, 5552394.
- AMP + PPi ⇌ adenine + PRPP in the cytosol. HMR_4085 (EC 2.4.2.7), encoded by APRT. PMID 6778226, 692402.
- 2-deoxy-D-ribose-1-phosphate + adenine ⇌ deoxyadenosine + Pi in the cytosol. HMR_4695 (EC 2.4.2.1, 2.4.2.4), encoded by ENSOARG00020012963. PMID 2301, 37803.
- deoxyadenosine + H2O → deoxyinosine + NH3 in the cytosol. HMR_4694 (EC 3.5.4.4), encoded by ADA. PMID 12381379, 4625871, 9388.
- 2-deoxy-D-ribose-1-phosphate + hypoxanthine ⇌ deoxyinosine + Pi in the cytosol. HMR_4709 (EC 2.4.2.1, 2.4.2.4), encoded by ENSOARG00020012963. PMID 2301, 37803.
- adenine + H2O → hypoxanthine + NH3 in the cytosol. HMR_9797, no gene assigned.
- H2O + hypoxanthine + O2 → H2O2 + xanthine in the cytosol. HMR_4520 (EC 1.17.3.2), encoded by XDH. PMID 11993848, 1643670, 3010873, 8343533.
- glutamine + H2O + PRPP → 5-phosphoribosylamine + glutamate + PPi in the cytosol. HMR_4406 (EC 2.4.2.14), encoded by ENSOARG00020016980 or PPAT. PMID 447621, 8380692.
- 5-phosphoribosylamine + ATP + glycine → ADP + GAR + H+ + Pi in the cytosol. HMR_4799 (EC 6.3.4.13), encoded by GART. PMID 8299947.
- adenosine + GTP → AMP + GDP + H+ in the cytosol. Adenosine Kinase, no gene assigned. PMID 16816105, 17403938.
- adenosine + dGTP → AMP + dGDP + H+ in the cytosol. Adenosine Kinase, no gene assigned. PMID 16816105, 17403938.
- dGDP + H+ + PEP → dGTP + pyruvate in the cytosol. HMR_4573 (EC 2.7.1.40), encoded by ENSOARG00020003583 or PKLR. PMID 1009117, 7154942.
- ADP + dGTP ⇌ ATP + dGDP in the cytosol. HMR_4570 (EC 2.7.4.6), encoded by NME7 or NME5 or ENSOARG00020017156 or NME6 or ENSOARG00020026049 or ENSOARG00020026191 or ENSOARG00020026194 or NME3. PMID 11768308, 2546816, 2832402.
- AMP + H2O → adenosine + Pi in the extracellular. HMR_4081 (EC 3.1.3.5), encoded by ACP3 or NT5E or NT5C3B or NT5C or NT5C3A or NT5C2 or RBAK or NT5C1B or NT5C1A or ENSOARG00020026224. PMID 1550832.
- adenosine + H2O → inosine + NH3 in the extracellular. HMR_4482 (EC 3.5.4.4), encoded by ADA. PMID 15016824.
- AMP + H2O → adenosine + Pi in the mitochondria. HMR_4082 (EC 3.1.3.5), encoded by ACP3 or NT5E or NT5C3B or NT5C or NT5C3A or NT5C2 or RBAK or NT5C1B or NT5C1A or ENSOARG00020026224. PMID 1550832.
- GTP → cGMP + PPi in the cytosol. HMR_4022 (EC 4.6.1.1, 4.6.1.2), encoded by (GUCY1B1 and GUCY1A1) or NPR1 or ADCY6 or ENSOARG00020002646 or GUCY2C or ADCY10 or NPR2 or ADCY7 or ADCY4 or ADCY8 or ADCY5 or GUCY2F or ADCY3 or ADCY2 or ENSOARG00020023345 or GUCY1A2 or ADCY9. PMID 11952099.
- cGMP + H2O → GMP + H+ in the cytosol. HMR_4048 (EC 3.1.4.17, 3.1.4.35), encoded by PDE3A or PDE6H or PDE9A or ENSOARG00020004490 or PDE4C or PDE1C or PDE4B or PDE4D or PDE3B or PDE6A or PDE5A or PDE6D or PDE6B or PDE1B or ENSOARG00020016566 or PDE6C or PDE1A or ENSOARG00020018348 or PDE8A or ENSOARG00020021019 or PDE11A or PDE7B or PDE8B or PDE6G or PDE7A or PDE10A. PMID 14604994.
- AMP + H2O → IMP + NH3 in the cytosol. HMR_4080 (EC 3.5.4.17, 3.5.4.6), encoded by ENSOARG00020006842 or AMPD3 or AMPD1. PMID 12482028, 7034783.
- AMP + PPi ⇌ adenine + PRPP in the extracellular. HMR_4086 (EC 2.4.2.7), encoded by APRT. PMID 6778226, 692402.
- GDP + H2O → GMP + H+ + Pi in the extracellular. HMR_4134 (EC 3.6.1.5, 3.6.1.6, 3.6.1.42), encoded by ENTPD6 or CANT1 or ENTPD5 or ENTPD3 or ENTPD4 or ENTPD8 or ENTPD2. PMID 8529670.
- GMP + H2O → guanosine + Pi in the extracellular. HMR_4450 (EC 3.1.3.5), encoded by ACP3 or NT5E or NT5C3B or NT5C or NT5C3A or NT5C2 or RBAK or NT5C1B or NT5C1A or ENSOARG00020026224. PMID 10899995.
- ADP + GDP ⇌ ATP + GMP in the mitochondria. HMR_4135 (EC 2.7.4.8), encoded by GUK1. PMID 8663313.
- ADP + GMP + H+ → ATP + guanosine in the mitochondria. HMR_4451 (EC 2.7.1.73), no gene assigned.
- GTP + H2O → GMP + H+ + PPi in the cytosol. HMR_4168 (EC 3.6.1.19, 3.6.1.8), encoded by ITPA. PMID 11278832, 4310599.
- GDP + H+ + PEP → GTP + pyruvate in the cytosol. HMR_4171 (EC 2.7.1.40), encoded by ENSOARG00020003583 or PKLR. PMID 1009117, 7154942.
- H2O + ITP → H+ + IDP + Pi in the extracellular. HMR_4290 (EC 3.6.1.5), encoded by ENTPD3 or ENTPD8. PMID 15652174, 16752921, 17095758.
- glucose + ITP → glucose-6-phosphate + H+ + IDP in the cytosol. HMR_4486 (EC 2.7.1.1), encoded by HK2 or HKDC1 or HK1 or HK3. PMID 16906315, 7061426, 7150652, 8717435.
- ADP + ITP ⇌ ATP + IDP in the cytosol. HMR_4291 (EC 2.7.4.6), encoded by NME7 or NME5 or ENSOARG00020017156 or NME6 or ENSOARG00020026049 or ENSOARG00020026191 or ENSOARG00020026194 or NME3. PMID 11768308.
- fructose + ITP → fructose-6-phosphate + H+ + IDP in the cytosol. HMR_4488 (EC 2.7.1.1), encoded by HK2 or HKDC1 or HK1 or HK3. PMID 16906315, 7061426, 7150652, 8717435.
- ITP + mannose → H+ + IDP + mannose-6-phosphate in the cytosol. HMR_4492 (EC 2.7.1.1), encoded by HK2 or HKDC1 or HK1 or HK3. PMID 16906315, 7061426, 7150652, 8717435.
- glucosamine + ITP → glucosamine-6-phosphate + H+ + IDP in the cytosol. HMR_4495 (EC 2.7.1.1), encoded by HK2 or HKDC1 or HK1 or HK3. PMID 16906315, 7061426, 7150652, 8717435.
- ATP + thioredoxin → dATP + H2O + oxidized thioredoxin in the cytosol. HMR_4611 (EC 1.17.4.1), encoded by ((ENSOARG00020004713 or ENSOARG00020009097) and RRM1 and RRM2B and TXN2) or ((ENSOARG00020004713 or ENSOARG00020009097) and TXN and RRM1 and RRM2B). PMID 6121703, 8074691.
- dATP + glucose → dADP + glucose-6-phosphate + H+ in the cytosol. HMR_4487 (EC 2.7.1.1), encoded by HK2 or HKDC1 or HK1 or HK3. PMID 16906315, 7061426, 7150652, 8717435.
- dADP + H+ + PEP → dATP + pyruvate in the cytosol. HMR_4421 (EC 2.7.1.40), encoded by ENSOARG00020003583 or PKLR. PMID 1009117, 7154942.
- dATP + fructose → dADP + fructose-6-phosphate + H+ in the cytosol. HMR_4489 (EC 2.7.1.1), encoded by HK2 or HKDC1 or HK1 or HK3. PMID 16906315, 7061426, 7150652, 8717435.
- ADP + dADP ⇌ ATP + dAMP in the cytosol. HMR_4480 (EC 2.7.4.11, 2.7.4.3), encoded by ACADM or ENSOARG00020003479 or ENSOARG00020007523 or AK9 or ACAD8 or AK7 or AK1 or AK5 or AK8 or ACOX3 or ACADVL or AK2 or ENSOARG00020025972. PMID 11768308.
- dAMP + H2O → deoxyadenosine + Pi in the cytosol. HMR_4632 (EC 3.1.3.5), encoded by ACP3 or NT5E or NT5C3B or NT5C or NT5C3A or NT5C2 or RBAK or NT5C1B or NT5C1A or ENSOARG00020026224. PMID 11690631, 17405878, 6284244, 7999131.
- ADP + dATP ⇌ ATP + dADP in the cytosol. HMR_4044 (EC 2.7.4.6), encoded by NME7 or NME5 or ENSOARG00020017156 or NME6 or ENSOARG00020026049 or ENSOARG00020026191 or ENSOARG00020026194 or NME3. PMID 11768308.
- dATP + mannose → dADP + H+ + mannose-6-phosphate in the cytosol. HMR_4493 (EC 2.7.1.1), encoded by HK2 or HKDC1 or HK1 or HK3. PMID 16906315, 7061426, 7150652, 8717435.
- dATP + glucosamine → dADP + glucosamine-6-phosphate + H+ in the cytosol. HMR_4496 (EC 2.7.1.1), encoded by HK2 or HKDC1 or HK1 or HK3. PMID 16906315, 7061426, 7150652, 8717435.
- ADP + thioredoxin → dADP + H2O + oxidized thioredoxin in the cytosol. HMR_4612 (EC 1.17.4.1), encoded by ((ENSOARG00020004713 or ENSOARG00020009097) and RRM1 and RRM2B and TXN2) or ((ENSOARG00020004713 or ENSOARG00020009097) and TXN and RRM1 and RRM2B). PMID 6121703, 8074691.
- GTP + thioredoxin → dGTP + H2O + oxidized thioredoxin in the cytosol. HMR_4614 (EC 1.17.4.1), encoded by ((ENSOARG00020004713 or ENSOARG00020009097) and RRM1 and RRM2B and TXN2) or ((ENSOARG00020004713 or ENSOARG00020009097) and TXN and RRM1 and RRM2B). PMID 6121703, 8074691.
- GDP + thioredoxin → dGDP + H2O + oxidized thioredoxin in the cytosol. HMR_4615 (EC 1.17.4.1), encoded by ((ENSOARG00020004713 or ENSOARG00020009097) and RRM1 and RRM2B and TXN2) or ((ENSOARG00020004713 or ENSOARG00020009097) and TXN and RRM1 and RRM2B). PMID 6121703, 8074691.
- CTP + thioredoxin → dCTP + H2O + oxidized thioredoxin in the cytosol. HMR_4617 (EC 1.17.4.1), encoded by ((ENSOARG00020004713 or ENSOARG00020009097) and RRM1 and RRM2B and TXN2) or ((ENSOARG00020004713 or ENSOARG00020009097) and TXN and RRM1 and RRM2B). PMID 6121703, 8074691.
- thioredoxin + UTP → dUTP + H2O + oxidized thioredoxin in the cytosol. HMR_4618 (EC 1.17.4.1), encoded by ((ENSOARG00020004713 or ENSOARG00020009097) and RRM1 and RRM2B and TXN2) or ((ENSOARG00020004713 or ENSOARG00020009097) and TXN and RRM1 and RRM2B). PMID 6121703, 8074691.
- CDP + thioredoxin → dCDP + H2O + oxidized thioredoxin in the cytosol. HMR_4619 (EC 1.17.4.1), encoded by ((ENSOARG00020004713 or ENSOARG00020009097) and RRM1 and RRM2B and TXN2) or ((ENSOARG00020004713 or ENSOARG00020009097) and TXN and RRM1 and RRM2B). PMID 6121703, 8074691.
- thioredoxin + UDP → dUDP + H2O + oxidized thioredoxin in the cytosol. HMR_4621 (EC 1.17.4.1), encoded by ((ENSOARG00020004713 or ENSOARG00020009097) and RRM1 and RRM2B and TXN2) or ((ENSOARG00020004713 or ENSOARG00020009097) and TXN and RRM1 and RRM2B). PMID 6121703, 8074691.
- 5-phosphoribosyl-4-carboxy-5-aminoimidazole + H+ ⇌ AIR + CO2 in the cytosol. HMR_4804 (EC 4.1.1.21), encoded by ENSOARG00020017002 or ENSOARG00020018033. PMID 4772278.
- ATP + glutamine + H2O + N-formyl-GAR → 5-phosphoribosylformylglycinamidine + ADP + glutamate + H+ + Pi in the cytosol. HMR_4808 (EC 6.3.5.3), encoded by PFAS. PMID 6722784.
- 5-phosphoribosylformylglycinamidine + ATP → ADP + AIR + 2 H+ + Pi in the cytosol. HMR_4802 (EC 6.3.3.1), encoded by GART. PMID 4084560.
- 5-phosphoribosyl-4-carboxy-5-aminoimidazole + aspartate + ATP → ADP + H+ + Pi + SAICAR in the cytosol. HMR_4810 (EC 6.3.2.6), encoded by ENSOARG00020017002 or ENSOARG00020018033. PMID 17224163.
- AICAR + fumarate ⇌ SAICAR in the cytosol. HMR_4812 (EC 4.3.2.2), encoded by TNRC6B or ADSL. PMID 1872474.
- 10-formyl-THF + AICAR ⇌ FAICAR + THF in the cytosol. HMR_4814 (EC 2.1.2.3), encoded by ATIC. PMID 11381136.
- GTP + uridine → GDP + H+ + UMP in the cytosol. HMR_5301 (EC 2.7.1.48), encoded by UCK1 or ENSOARG00020001957 or UCKL1.
- H2O2 + urate ⇌ alloxan + 2 H+ + urea in the extracellular. HMR_6603 (EC 1.11.1.7), encoded by PRDX6 or LPO. PMID 10600166.
- ADP-ribose + H2O → AMP + 2 H+ + ribose-5-phosphate in the cytosol. HMR_7144 (EC 3.6.1.13, 3.6.1.53), encoded by NUDT5 or TRPM2 or ADPRM or NUDT9.
- H2O + hypoxanthine + O2 → H2O2 + xanthine in the peroxisome. HMR_8755 (EC 1.17.3.2), encoded by XDH.
- H2O + NAD+ + xanthine → H+ + NADH + urate in the peroxisome. HMR_4648 (EC 1.17.1.4), encoded by XDH. PMID 11246119, 12632927.
- H2O + O2 + xanthine → H2O2 + urate in the peroxisome. HMR_4650 (EC 1.17.3.2), encoded by XDH. PMID 16087479, 1643670, 16756494, 18600557, 8343533.
- ADP + GTP ⇌ ATP + GDP in the cytosol. HMR_4016 (EC 2.7.4.6), encoded by NME7 or NME5 or ENSOARG00020017156 or NME6 or ENSOARG00020026049 or ENSOARG00020026191 or ENSOARG00020026194 or NME3. PMID 11768308.
- ADP + GTP ⇌ ATP + GDP in the mitochondria. HMR_4018 (EC 2.7.4.6), encoded by NME7 or NME5 or ENSOARG00020017156 or NME6 or ENSOARG00020026049 or ENSOARG00020026191 or ENSOARG00020026194 or NME3. PMID 11768308.
- ADP + dATP → ATP + dADP in the mitochondria. HMR_4420 (EC 2.7.4.6), encoded by NME7 or NME5 or ENSOARG00020017156 or NME6 or ENSOARG00020026049 or ENSOARG00020026191 or ENSOARG00020026194 or NME3. PMID 11768308.
- ADP + dGTP → ATP + dGDP in the mitochondria. HMR_4572 (EC 2.7.4.6), encoded by NME7 or NME5 or ENSOARG00020017156 or NME6 or ENSOARG00020026049 or ENSOARG00020026191 or ENSOARG00020026194 or NME3. PMID 11768308, 2546816, 2832402.
- H2O + 3-Adenosine Monophosphate → adenosine + Pi in the lysosome. 3'-Nucleotidase (AMP), Lysosomal (EC 3.1.3.2), encoded by ACP3 or ACP6 or ACP5 or ACP2.
- H2O2 + urate ⇌ 2 H+ + urea + alloxan in the nucleus. Peroxidase (EC 1.11.1.7), encoded by MPO. PMID 10600166.

Genes: ENTPD6, CANT1, ENTPD5, ENTPD3, ENTPD4, ENTPD8, ENTPD2, GUCY1B1, GUCY1A1, NPR1, ADCY6, ENSOARG00020002646, GUCY2C, ADCY10, NPR2, ADCY7, ADCY4, ADCY8, ADCY5, GUCY2F, ADCY3, ADCY2, ENSOARG00020023345, GUCY1A2, ADCY9, ENSOARG00020003479, ENSOARG00020003593, ENSOARG00020007523, AK9, AK7, AK1, AK5, AK8, AK2, ENSOARG00020025972, ACP3, NT5E, NT5C3B, NT5C, NT5C3A, NT5C2, RBAK, NT5C1B, NT5C1A, ENSOARG00020026224, DCK, ADK, PDE3A, PDE6H, PDE9A, ENSOARG00020004490, PDE4C, PDE1C, PDE4B, PDE4D, PDE3B, PDE6A, PDE5A, PDE6D, PDE6B, PDE1B, ENSOARG00020016566, PDE6C, PDE1A, ENSOARG00020018348, PDE8A, ENSOARG00020021019, PDE11A, PDE7B, PDE8B, PDE6G, PDE7A, PDE10A, GUK1, ATIC, IMPDH1, IMPDH2, ADSS2, ADSS1, GMPS, ENSOARG00020006842, AMPD3, AMPD1, APRT, ITPA, ENSOARG00020003583, PKLR, ENSOARG00020016980, PPAT, TNRC6B, ADSL, ENSOARG00020000780, ENSOARG00020019899, ENSOARG00020008781, ENSOARG00020021733, ACADM, ACAD8, ACOX3, ACADVL, ADA, HK2, HKDC1, HK1, HK3, GDA, XDH, ENSOARG00020012963, DGUOK, ENSOARG00020017418, ENSOARG00020004713, ENSOARG00020009097, RRM1, RRM2B, TXN2, TXN, GART, ENSOARG00020017002, ENSOARG00020018033, PFAS, UCK1, ENSOARG00020001957, UCKL1, ALLC, PRDX6, LPO, NUDT5, TRPM2, ADPRM, NUDT9, NME7, NME5, ENSOARG00020017156, NME6, ENSOARG00020026049, ENSOARG00020026191, ENSOARG00020026194, NME3, ACP6, ACP5, ACP2, MPO, ENSOARG00020011747